DTMP biosynthesis via salvage pathway in Phyllobacterium sophorae

Class: Pyrimidine metabolism. Proteins placed by automatic annotation (unreviewed entries).

Sub-pathway: dTMP from thymine
Step 1 of 2: thymidine phosphorylase (EC 2.4.2.4); pyrimidine-nucleoside phosphorylase (EC 2.4.2.2). Genes: deoA (CU103_03140, A0A2P7BLL3)
  thymidine + phosphate = 2-deoxy-alpha-D-ribose 1-phosphate + thymine [RHEA:16037]
